One subsystem of EMBL GEMs Oceanococcus atlanticus 22II S10r2, a genome-scale metabolic model of Oceanococcus atlanticus 22II S10r2: 158 reactions and 25 genes (part 1 of 2).
The model file names no subsystems; reactions are grouped by the subsystem or pathway that their identifiers have in BiGG, VMH, KEGG or MetaCyc, so a group may be only a fragment of its pathway.

- 2-Acyl-sn-glycero-3-phosphoethanolamine (n-C12:0) + ATP + Dodecanoate (n-C12:0) → AMP + Phosphatidylethanolamine (didodecanoyl, n-C12:0) + Diphosphate in the cytosol. 2-acyl-glycerophospho-ethanolamine acyltransferase (n-C12:0), encoded by WP_083563177.1.
- 2-Acyl-sn-glycero-3-phosphoethanolamine (n-C14:0) + ATP + Tetradecanoate (n-C14:0) → AMP + Phosphatidylethanolamine (ditetradecanoyl, n-C14:0) + Diphosphate in the cytosol. 2-acyl-glycerophospho-ethanolamine acyltransferase (n-C14:0), encoded by WP_083563177.1.
- 2-Acyl-sn-glycero-3-phosphoethanolamine (n-C14:1) + ATP + Tetradecenoate (n-C14:1) → AMP + Phosphatidylethanolamine (ditetradec-7-enoyl, n-C14:1) + Diphosphate in the cytosol. 2-acyl-glycerophospho-ethanolamine acyltransferase (n-C14:1), encoded by WP_083563177.1.
- 2-Acyl-sn-glycero-3-phosphoethanolamine (n-C16:0) + ATP + Hexadecanoate (n-C16:0) → AMP + Phosphatidylethanolamine (dihexadecanoyl, n-C16:0) + Diphosphate in the cytosol. 2-acyl-glycerophospho-ethanolamine acyltransferase (n-C16:0) (EC 2.3.1.40), encoded by WP_083563177.1.
- 2-Acyl-sn-glycero-3-phosphoethanolamine (n-C16:1) + ATP + Hexadecenoate (n-C16:1) → AMP + Phosphatidylethanolamine (dihexadec-9enoyl, n-C16:1) + Diphosphate in the cytosol. 2-acyl-glycerophospho-ethanolamine acyltransferase (n-C16:1), encoded by WP_083563177.1.
- 2-Acyl-sn-glycero-3-phosphoethanolamine (n-C18:0) + ATP + Octadecanoate (n-C18:0) → AMP + Phosphatidylethanolamine (dioctadecanoyl, n-C18:0) + Diphosphate in the cytosol. 2-acyl-glycerophospho-ethanolamine acyltransferase (n-C18:0) (EC 2.3.1.40), encoded by WP_083563177.1.
- 2-Acyl-sn-glycero-3-phosphoethanolamine (n-C18:1) + ATP + Octadecenoate (n-C18:1) → AMP + Phosphatidylethanolamine (dioctadec-11-enoyl, n-C18:1) + Diphosphate in the cytosol. 2-acyl-glycerophospho-ethanolamine acyltransferase (n-C18:1), encoded by WP_083563177.1.
- 2-Acyl-sn-glycero-3-phosphoglycerol (n-C12:0) + ATP + Dodecanoate (n-C12:0) → AMP + Phosphatidylglycerol (didodecanoyl, n-C12:0) + Diphosphate in the cytosol. 2-acyl-glycerophospho-glycerol acyltransferase (n-C12:0), encoded by WP_083563177.1.
- 2-Acyl-sn-glycero-3-phosphoglycerol (n-C14:0) + ATP + Tetradecanoate (n-C14:0) → AMP + Phosphatidylglycerol (ditetradecanoyl, n-C14:0) + Diphosphate in the cytosol. 2-acyl-glycerophospho-glycerol acyltransferase (n-C14:0), encoded by WP_083563177.1.
- 2-Acyl-sn-glycero-3-phosphoglycerol (n-C14:1) + ATP + Tetradecenoate (n-C14:1) → AMP + Phosphatidylglycerol (ditetradec-7-enoyl, n-C14:1) + Diphosphate in the cytosol. 2-acyl-glycerophospho-glycerol acyltransferase (n-C14:1), encoded by WP_083563177.1.
- 2-Acyl-sn-glycero-3-phosphoglycerol (n-C16:0) + ATP + Hexadecanoate (n-C16:0) → AMP + Phosphatidylglycerol (dihexadecanoyl, n-C16:0) + Diphosphate in the cytosol. 2-acyl-glycerophospho-glycerol acyltransferase (n-C16:0), encoded by WP_083563177.1.
- 2-Acyl-sn-glycero-3-phosphoglycerol (n-C16:1) + ATP + Hexadecenoate (n-C16:1) → AMP + Phosphatidylglycerol (dihexadec-9-enoyl, n-C16:1) + Diphosphate in the cytosol. 2-acyl-glycerophospho-glycerol acyltransferase (n-C16:1), encoded by WP_083563177.1.
- 2-Acyl-sn-glycero-3-phosphoglycerol (n-C18:0) + ATP + Octadecanoate (n-C18:0) → AMP + Phosphatidylglycerol (dioctadecanoyl, n-C18:0) + Diphosphate in the cytosol. 2-acyl-glycerophospho-glycerol acyltransferase (n-C18:0), encoded by WP_083563177.1.
- 2-Acyl-sn-glycero-3-phosphoglycerol (n-C18:1) + ATP + Octadecenoate (n-C18:1) → AMP + Phosphatidylglycerol (dioctadec-11-enoyl, n-C18:1) + Diphosphate in the cytosol. 2-acyl-glycerophospho-glycerol acyltransferase (n-C18:1), encoded by WP_083563177.1.
- Dodecanoyl-ACP (n-C12:0ACP) + H+ + Phosphate → Acyl carrier protein + Dodecanoly-phosphate (n-C12:0) in the cytosol. Acyl-(acyl carrier protein):phosphate acyltransferase (C12:0), encoded by WP_083559080.1 or (WP_083559080.1 and WP_083562464.1).
- Dodecanoly-phosphate (n-C12:0) + Glycerol 3-phosphate → 1-dodecanoyl-sn-glycerol 3-phosphate + H+ + Phosphate in the cytosol. Acyl-phosphate:glycerol-3-phosphate acyltransferase (C12:0), encoded by WP_083560997.1.
- 1-dodecanoyl-sn-glycerol 3-phosphate + Dodecanoyl-ACP (n-C12:0ACP) → Acyl carrier protein + 1,2-didodecanoyl-sn-glycerol 3-phosphate in the cytosol. 1-tetradecanoyl-sn-glycerol 3-phosphate O-acyltransferase (n-C12:0) (EC 2.3.1.51), encoded by WP_083560523.1.
- CTP + H+ + 1,2-didodecanoyl-sn-glycerol 3-phosphate → CDP-1,2-didodecanoylglycerol + Diphosphate in the cytosol. CDP-diacylglycerol synthetase (n-C12:0) (EC 2.7.7.41), encoded by WP_083561241.1.
- CDP-1,2-didodecanoylglycerol + Glycerol 3-phosphate → CMP + H+ + Phosphatidylglycerophosphate (didodecanoyl, n-C12:0) in the cytosol. Phosphatidylglycerol synthase (n-C12:0) (EC 2.7.8.5), encoded by WP_083562912.1.
- H2O + Phosphatidylglycerophosphate (didodecanoyl, n-C12:0) → Phosphatidylglycerol (didodecanoyl, n-C12:0) + Phosphate in the cytosol. Phosphatidylglycerol phosphate phosphatase (n-C14:0) (EC 3.1.3.27), encoded by WP_083562566.1.
- CDP-1,2-didodecanoylglycerol + L-Serine → CMP + H+ + Phosphatidylserine (didodecanoyl, n-C12:0) in the cytosol. Phosphatidylserine syntase (n-C12:0) (EC 2.7.8.8), encoded by WP_083559017.1.
- H+ + Phosphatidylserine (didodecanoyl, n-C12:0) → CO2 + Phosphatidylethanolamine (didodecanoyl, n-C12:0) in the cytosol. Phosphatidylserine decarboxylase (n-C12:0) (EC 4.1.1.65), encoded by WP_083559018.1 or WP_083562040.1 or WP_083562727.1.
- H+ + Myristoyl-ACP (n-C14:0ACP) + Phosphate → Acyl carrier protein + Tetradecanoyl-phosphate (n-C14:0) in the cytosol. Acyl-(acyl carrier protein):phosphate acyltransferase (C14:0), encoded by WP_083559080.1 or (WP_083559080.1 and WP_083562464.1).
- Glycerol 3-phosphate + Tetradecanoyl-phosphate (n-C14:0) → 1-tetradecanoyl-sn-glycerol 3-phosphate + H+ + Phosphate in the cytosol. Acyl-phosphate:glycerol-3-phosphate acyltransferase (C14:0), encoded by WP_083560997.1.
- 1-tetradecanoyl-sn-glycerol 3-phosphate + Myristoyl-ACP (n-C14:0ACP) → Acyl carrier protein + 1,2-ditetradecanoyl-sn-glycerol 3-phosphate in the cytosol. 1-tetradecanoyl-sn-glycerol 3-phosphate O-acyltransferase (n-C14:0) (EC 2.3.1.51), encoded by WP_083560523.1.
- CTP + H+ + 1,2-ditetradecanoyl-sn-glycerol 3-phosphate → CDP-1,2-ditetradecanoylglycerol + Diphosphate in the cytosol. CDP-diacylglycerol synthetase (n-C14:0) (EC 2.7.7.41), encoded by WP_083561241.1.
- CDP-1,2-ditetradecanoylglycerol + Glycerol 3-phosphate → CMP + H+ + Phosphatidylglycerophosphate (ditetradecanoyl, n-C14:0) in the cytosol. Phosphatidylglycerol synthase (n-C14:0), encoded by WP_083562912.1.
- H2O + Phosphatidylglycerophosphate (ditetradecanoyl, n-C14:0) → Phosphatidylglycerol (ditetradecanoyl, n-C14:0) + Phosphate in the cytosol. Phosphatidylglycerol phosphate phosphatase (n-C14:0), encoded by WP_083562566.1.
- CDP-1,2-ditetradecanoylglycerol + L-Serine → CMP + H+ + Phosphatidylserine (ditetradecanoyl, n-C14:0) in the cytosol. Phosphatidylserine syntase (n-C14:0), no gene assigned.
- H+ + Phosphatidylserine (ditetradecanoyl, n-C14:0) → CO2 + Phosphatidylethanolamine (ditetradecanoyl, n-C14:0) in the cytosol. Phosphatidylserine decarboxylase (n-C14:0), encoded by WP_083559018.1 or WP_083562727.1.
- H+ + Phosphate + Cis-tetradec-7-enoyl-[acyl-carrier protein] (n-C14:1) → Acyl carrier protein + Tetradecanoyl-phosphate (n-C14:1) in the cytosol. Acyl-(acyl carrier protein):phosphate acyltransferase (C14:1), encoded by WP_083559080.1 or (WP_083559080.1 and WP_083562464.1).
- Glycerol 3-phosphate + Tetradecanoyl-phosphate (n-C14:1) → 1-tetradec-7-enoyl-sn-glycerol 3-phosphate + H+ + Phosphate in the cytosol. Acyl-phosphate:glycerol-3-phosphate acyltransferase (C14:1), encoded by WP_083560997.1.
- 1-tetradec-7-enoyl-sn-glycerol 3-phosphate + Cis-tetradec-7-enoyl-[acyl-carrier protein] (n-C14:1) → Acyl carrier protein + 1,2-ditetradec-7-enoyl-sn-glycerol 3-phosphate in the cytosol. 1-tetradec-7-enoyl-sn-glycerol 3-phosphate O-acyltransferase (n-C14:1) (EC 2.3.1.51), no gene assigned.
- CTP + H+ + 1,2-ditetradec-7-enoyl-sn-glycerol 3-phosphate → CDP-1,2-ditetradec-7-enoylglycerol + Diphosphate in the cytosol. CDP-diacylglycerol synthetase (n-C14:1) (EC 2.7.7.41), encoded by WP_083561241.1.
- CDP-1,2-ditetradec-7-enoylglycerol + Glycerol 3-phosphate → CMP + H+ + Phosphatidylglycerophosphate (ditetradec-7-enoyl, n-C14:1) in the cytosol. Phosphatidylglycerol synthase (n-C14:1), encoded by WP_083562912.1.
- H2O + Phosphatidylglycerophosphate (ditetradec-7-enoyl, n-C14:1) → Phosphatidylglycerol (ditetradec-7-enoyl, n-C14:1) + Phosphate in the cytosol. Phosphatidylglycerol phosphate phosphatase (n-C14:1), encoded by WP_083562566.1.
- CDP-1,2-ditetradec-7-enoylglycerol + L-Serine → CMP + H+ + Phosphatidylserine (ditetradec-7-enoyl, n-C14:1) in the cytosol. Phosphatidylserine syntase (n-C14:1), no gene assigned.
- H+ + Phosphatidylserine (ditetradec-7-enoyl, n-C14:1) → CO2 + Phosphatidylethanolamine (ditetradec-7-enoyl, n-C14:1) in the cytosol. Phosphatidylserine decarboxylase (n-C14:1), encoded by WP_083559018.1 or WP_083562727.1.
- H+ + Palmitoyl-ACP (n-C16:0ACP) + Phosphate → Acyl carrier protein + Hexadecanoyl-phosphate (n-C16:0) in the cytosol. Acyl-(acyl carrier protein):phosphate acyltransferase (C16:0), encoded by WP_083559080.1 or (WP_083559080.1 and WP_083562464.1).
- Glycerol 3-phosphate + Hexadecanoyl-phosphate (n-C16:0) → 1-hexadecanoyl-sn-glycerol 3-phosphate + H+ + Phosphate in the cytosol. Acyl-phosphate:glycerol-3-phosphate acyltransferase (C16:0), encoded by WP_083560997.1.
- 1-hexadecanoyl-sn-glycerol 3-phosphate + Palmitoyl-ACP (n-C16:0ACP) → Acyl carrier protein + 1,2-dihexadecanoyl-sn-glycerol 3-phosphate in the cytosol. 1-hexadecanoyl-sn-glycerol 3-phosphate O-acyltransferase (n-C16:0) (EC 2.3.1.51), encoded by WP_083560523.1.
- CTP + H+ + 1,2-dihexadecanoyl-sn-glycerol 3-phosphate → CDP-1,2-dihexadecanoylglycerol + Diphosphate in the cytosol. CDP-diacylglycerol synthetase (n-C16:0) (EC 2.7.7.41), encoded by WP_083561241.1.
- CDP-1,2-dihexadecanoylglycerol + Glycerol 3-phosphate → CMP + H+ + Phosphatidylglycerophosphate (dihexadecanoyl, n-C16:0) in the cytosol. Phosphatidylglycerol synthase (n-C16:0) (EC 2.7.8.5), encoded by WP_083562912.1.
- H2O + Phosphatidylglycerophosphate (dihexadecanoyl, n-C16:0) → Phosphatidylglycerol (dihexadecanoyl, n-C16:0) + Phosphate in the cytosol. Phosphatidylglycerol phosphate phosphatase (n-C16:0) (EC 3.1.3.27), encoded by WP_083562566.1.
- CDP-1,2-dihexadecanoylglycerol + L-Serine → CMP + H+ + Phosphatidylserine (dihexadecanoyl, n-C16:0) in the cytosol. Phosphatidylserine syntase (n-C16:0) (EC 2.7.8.8), encoded by WP_083559017.1.
- H+ + Phosphatidylserine (dihexadecanoyl, n-C16:0) → CO2 + Phosphatidylethanolamine (dihexadecanoyl, n-C16:0) in the cytosol. Phosphatidylserine decarboxylase (n-C16:0) (EC 4.1.1.65), encoded by WP_083559018.1 or WP_083562040.1 or WP_083562727.1.
- H+ + Cis-hexadec-9-enoyl-[acyl-carrier protein] (n-C16:1) + Phosphate → Acyl carrier protein + Hexadecanoyl-phosphate (n-C16:1) in the cytosol. Acyl-(acyl carrier protein):phosphate acyltransferase (C16:1), encoded by WP_083559080.1 or (WP_083559080.1 and WP_083562464.1).
- Glycerol 3-phosphate + Hexadecanoyl-phosphate (n-C16:1) → 1-hexadec-9-enoyl-sn-glycerol 3-phosphate + H+ + Phosphate in the cytosol. Acyl-phosphate:glycerol-3-phosphate acyltransferase (C16:1), encoded by WP_083560997.1.
- 1-hexadec-9-enoyl-sn-glycerol 3-phosphate + Cis-hexadec-9-enoyl-[acyl-carrier protein] (n-C16:1) → Acyl carrier protein + 1,2-dihexadec-9-enoyl-sn-glycerol 3-phosphate in the cytosol. 1-hexadec-7-enoyl-sn-glycerol 3-phosphate O-acyltransferase (n-C16:1) (EC 2.3.1.51), encoded by WP_083560523.1.
- CTP + H+ + 1,2-dihexadec-9-enoyl-sn-glycerol 3-phosphate → CDP-1,2-dihexadec-9-enoylglycerol + Diphosphate in the cytosol. CDP-diacylglycerol synthetase (n-C16:1) (EC 2.7.7.41), encoded by WP_083561241.1.
- CDP-1,2-dihexadec-9-enoylglycerol + Glycerol 3-phosphate → CMP + H+ + Phosphatidylglycerophosphate (dihexadec-9-enoyl, n-C16:1) in the cytosol. Phosphatidylglycerol synthase (n-C16:1) (EC 2.7.8.5), encoded by WP_083562912.1.
- H2O + Phosphatidylglycerophosphate (dihexadec-9-enoyl, n-C16:1) → Phosphatidylglycerol (dihexadec-9-enoyl, n-C16:1) + Phosphate in the cytosol. Phosphatidylglycerol phosphate phosphatase (n-C16:1) (EC 3.1.3.27), encoded by WP_083562566.1.
- CDP-1,2-dihexadec-9-enoylglycerol + L-Serine → CMP + H+ + Phosphatidylserine (dihexadec-9-enoyl, n-C16:1) in the cytosol. Phosphatidylserine syntase (n-C16:1) (EC 2.7.8.8), encoded by WP_083559017.1.
- H+ + Phosphatidylserine (dihexadec-9-enoyl, n-C16:1) → CO2 + Phosphatidylethanolamine (dihexadec-9enoyl, n-C16:1) in the cytosol. Phosphatidylserine decarboxylase (n-C16:1) (EC 4.1.1.65), encoded by WP_083559018.1 or WP_083562040.1 or WP_083562727.1.
- H+ + Octadecanoyl-ACP (n-C18:0ACP) + Phosphate → Acyl carrier protein + Octadecanoyl-phosphate (n-C18:0) in the cytosol. Acyl-(acyl carrier protein):phosphate acyltransferase (C18:0), encoded by WP_083559080.1 or (WP_083559080.1 and WP_083562464.1).
- Glycerol 3-phosphate + Octadecanoyl-phosphate (n-C18:0) → 1-octadecanoyl-sn-glycerol 3-phosphate + H+ + Phosphate in the cytosol. Acyl-phosphate:glycerol-3-phosphate acyltransferase (C18:0), encoded by WP_083560997.1.
- 1-octadecanoyl-sn-glycerol 3-phosphate + Octadecanoyl-ACP (n-C18:0ACP) → Acyl carrier protein + 1,2-dioctadecanoyl-sn-glycerol 3-phosphate in the cytosol. 1-octadecanoyl-sn-glycerol 3-phosphate O-acyltransferase (n-C18:0) (EC 2.3.1.51), encoded by WP_083560523.1.
- CTP + H+ + 1,2-dioctadecanoyl-sn-glycerol 3-phosphate → CDP-1,2-dioctadecanoylglycerol + Diphosphate in the cytosol. CDP-diacylglycerol synthetase (n-C18:0) (EC 2.7.7.41), encoded by WP_083561241.1.
- CDP-1,2-dioctadecanoylglycerol + Glycerol 3-phosphate → CMP + H+ + Phosphatidylglycerophosphate (dioctadecanoyl, n-C18:0) in the cytosol. Phosphatidylglycerol synthase (n-C18:0) (EC 2.7.8.5), encoded by WP_083562912.1.
- H2O + Phosphatidylglycerophosphate (dioctadecanoyl, n-C18:0) → Phosphatidylglycerol (dioctadecanoyl, n-C18:0) + Phosphate in the cytosol. Phosphatidylglycerol phosphate phosphatase (n-C18:0) (EC 3.1.3.27), encoded by WP_083562566.1.
- CDP-1,2-dioctadecanoylglycerol + L-Serine → CMP + H+ + Phosphatidylserine (dioctadecanoyl, n-C18:0) in the cytosol. Phosphatidylserine syntase (n-C18:0) (EC 2.7.8.8), encoded by WP_083559017.1.
- H+ + Phosphatidylserine (dioctadecanoyl, n-C18:0) → CO2 + Phosphatidylethanolamine (dioctadecanoyl, n-C18:0) in the cytosol. Phosphatidylserine decarboxylase (n-C18:0) (EC 4.1.1.65), encoded by WP_083559018.1 or WP_083562040.1 or WP_083562727.1.
- H+ + Cis-octadec-11-enoyl-[acyl-carrier protein] (n-C18:1) + Phosphate → Acyl carrier protein + Octadecanoyl-phosphate (n-C18:1) in the cytosol. Acyl-(acyl carrier protein):phosphate acyltransferase (C18:1), encoded by WP_083559080.1 or (WP_083559080.1 and WP_083562464.1).
- Glycerol 3-phosphate + Octadecanoyl-phosphate (n-C18:1) → 1-octadec-11-enoyl-sn-glycerol 3-phosphate + H+ + Phosphate in the cytosol. Acyl-phosphate:glycerol-3-phosphate acyltransferase (C18:1), encoded by WP_083560997.1.
- 1-octadec-11-enoyl-sn-glycerol 3-phosphate + Cis-octadec-11-enoyl-[acyl-carrier protein] (n-C18:1) → Acyl carrier protein + 1,2-dioctadec-11-enoyl-sn-glycerol 3-phosphate in the cytosol. 1-octadec-7-enoyl-sn-glycerol 3-phosphate O-acyltransferase (n-C18:1) (EC 2.3.1.51), encoded by WP_083560523.1.
- CTP + H+ + 1,2-dioctadec-11-enoyl-sn-glycerol 3-phosphate → CDP-1,2-dioctadec-11-enoylglycerol + Diphosphate in the cytosol. CDP-diacylglycerol synthetase (n-C18:1) (EC 2.7.7.41), encoded by WP_083561241.1.
- CDP-1,2-dioctadec-11-enoylglycerol + Glycerol 3-phosphate → CMP + H+ + Phosphatidylglycerophosphate (dioctadec-11-enoyl, n-C18:1) in the cytosol. Phosphatidylglycerol synthase (n-C18:1) (EC 2.7.8.5), encoded by WP_083562912.1.
- H2O + Phosphatidylglycerophosphate (dioctadec-11-enoyl, n-C18:1) → Phosphatidylglycerol (dioctadec-11-enoyl, n-C18:1) + Phosphate in the cytosol. Phosphatidylglycerol phosphate phosphatase (n-C18:1) (EC 3.1.3.27), encoded by WP_083562566.1.
- CDP-1,2-dioctadec-11-enoylglycerol + L-Serine → CMP + H+ + Phosphatidylserine (dioctadec-11-enoyl, n-C18:1) in the cytosol. Phosphatidylserine syntase (n-C18:1) (EC 2.7.8.8), encoded by WP_083559017.1.
- H+ + Phosphatidylserine (dioctadec-11-enoyl, n-C18:1) → CO2 + Phosphatidylethanolamine (dioctadec-11-enoyl, n-C18:1) in the cytosol. Phosphatidylserine decarboxylase (n-C18:1) (EC 4.1.1.65), encoded by WP_083559018.1 or WP_083562040.1 or WP_083562727.1.
- Sn-Glycero-3-phosphoethanolamine + H2O → Ethanolamine + Glycerol 3-phosphate + H+ in the cytosol. Glycerophosphodiester phosphodiesterase (Glycerophosphoethanolamine) (EC 3.1.4.46), encoded by WP_083559113.1 or WP_083561153.1 or WP_083561155.1 or WP_083561345.1 or WP_083563468.1.
- Dodecanoyl-ACP (n-C12:0ACP) + Glycerol 3-phosphate → 1-dodecanoyl-sn-glycerol 3-phosphate + Acyl carrier protein in the cytosol. Glycerol-3-phosphate acyltransferase (C12:0) (EC 2.3.1.15), encoded by WP_083560897.1 or (WP_083560897.1 and WP_083562464.1).
- Glycerol 3-phosphate + Myristoyl-ACP (n-C14:0ACP) → 1-tetradecanoyl-sn-glycerol 3-phosphate + Acyl carrier protein in the cytosol. Glycerol-3-phosphate acyltransferase (C14:0) (EC 2.3.1.15), encoded by WP_083560897.1 or (WP_083560897.1 and WP_083562464.1).
- Glycerol 3-phosphate + Cis-tetradec-7-enoyl-[acyl-carrier protein] (n-C14:1) → 1-tetradec-7-enoyl-sn-glycerol 3-phosphate + Acyl carrier protein in the cytosol. Glycerol-3-phosphate acyltransferase (C14:1) (EC 2.3.1.15), encoded by WP_083560897.1 or (WP_083560897.1 and WP_083562464.1).
- Glycerol 3-phosphate + Palmitoyl-ACP (n-C16:0ACP) → 1-hexadecanoyl-sn-glycerol 3-phosphate + Acyl carrier protein in the cytosol. Glycerol-3-phosphate acyltransferase (C16:0) (EC 2.3.1.15), encoded by WP_083560897.1 or (WP_083560897.1 and WP_083562464.1).
- Glycerol 3-phosphate + Cis-hexadec-9-enoyl-[acyl-carrier protein] (n-C16:1) → 1-hexadec-9-enoyl-sn-glycerol 3-phosphate + Acyl carrier protein in the cytosol. Glycerol-3-phosphate acyltransferase (C16:1) (EC 2.3.1.15), encoded by WP_083560897.1 or (WP_083560897.1 and WP_083562464.1).
- Glycerol 3-phosphate + Octadecanoyl-ACP (n-C18:0ACP) → 1-octadecanoyl-sn-glycerol 3-phosphate + Acyl carrier protein in the cytosol. Glycerol-3-phosphate acyltransferase (C18:0) (EC 2.3.1.15), encoded by WP_083560897.1 or (WP_083560897.1 and WP_083562464.1).
- Glycerol 3-phosphate + Cis-octadec-11-enoyl-[acyl-carrier protein] (n-C18:1) → 1-octadec-11-enoyl-sn-glycerol 3-phosphate + Acyl carrier protein in the cytosol. Glycerol-3-phosphate acyltransferase (C18:1) (EC 2.3.1.15), encoded by WP_083560897.1 or (WP_083560897.1 and WP_083562464.1).
- Glycerol 3-phosphate + Menaquinone 7 → Dihydroxyacetone phosphate + Menaquinol 7 in the cytosol. Glycerol 3 phosphate dehydrogenase  menaquinone 7, encoded by WP_083562336.1.
- Dihydroxyacetone phosphate + H+ + NADPH → Glycerol 3-phosphate + NADP+ in the cytosol. Glycerol-3-phosphate dehydrogenase (NADP) (EC 1.1.1.94), encoded by WP_083563286.1.

Subsystem: Glycerophospholipid metabolism